One subsystem of EMBL GEMs Ruminococcaceae bacterium KHP2, a genome-scale metabolic model of Ruminococcaceae bacterium KHP2: 3 reactions and 5 genes.
The model file names no subsystems; reactions are grouped by the subsystem or pathway that their identifiers have in BiGG, VMH, KEGG or MetaCyc, so a group may be only a fragment of its pathway.

1. Glutamine synthetase, EC 6.3.1.2
   ATP + L-Glutamate + Ammonium → ADP + L-Glutamine + H+ + Phosphate  (cytosol)
   Genes: WP_028513128.1 or WP_037273571.1 or WP_084329367.1 or WP_084329693.1

2. Glutamate Decarboxylase, EC 4.1.1.15
   L-Glutamate + H+ → 4-Aminobutanoate + CO2  (cytosol)

3. Glutamate dehydrogenase (NADP), EC 1.4.1.4
   L-Glutamate + H2O + Nicotinamide adenine dinucleotide phosphate ⇌ 2-Oxoglutarate + H+ + Nicotinamide adenine dinucleotide phosphate - reduced + Ammonium  (cytosol)
   Genes: WP_084328722.1

Genes: WP_028513128.1, WP_037273571.1, WP_084329367.1, WP_084329693.1, WP_084328722.1

Subsystem: Glutamate metabolism